A KEGG organism pathway
Organism: Maniola jurtina (meadow brown) (Eukaryotes > Animals > Insects > Lepidoptera)
Projected from a reference pathway through KEGG orthologs, so not all of it need apply to this organism.

## Reaction sequence 1
(1) trans,trans-Farnesyl diphosphate => (2E,6E)-Farnesol. trans,trans-Farnesyl diphosphate + 2 H2O <=> (2E,6E)-Farnesol + 2 Orthophosphate (R08144, EC 3.1.3.-). Catalysed by farnesyl diphosphate phosphatase: 123870302.
(2) (2E,6E)-Farnesol => 2-trans,6-trans-Farnesal. (2E,6E)-Farnesol + NADP+ <=> 2-trans,6-trans-Farnesal + NADPH + H+ (R03264, EC 1.1.1.216). Catalysed by NADP+-dependent farnesol dehydrogenase: 123871123.
(3) 2-trans,6-trans-Farnesal => Farnesoic acid. 2-trans,6-trans-Farnesal + NAD+ + H2O <=> Farnesoic acid + NADH + H+ (R08146, EC 1.2.1.3). Catalysed by aldehyde dehydrogenase (NAD+): 123869502, 123869503, Aldh (123874603).
(4) Farnesoic acid => Methyl farnesoate. Farnesoic acid + S-Adenosyl-L-methionine <=> Methyl farnesoate + S-Adenosyl-L-homocysteine (R08147, EC 2.1.1.325). Catalysed by juvenile hormone-III synthase: jhamt (123869621).
(5) Methyl farnesoate => Juvenile hormone III. Methyl farnesoate + [Reduced NADPH---hemoprotein reductase] + Oxygen <=> Juvenile hormone III + [Oxidized NADPH---hemoprotein reductase] + H2O (R08148, EC 1.14.14.127). Catalysed by methyl farnesoate epoxidase / farnesoate epoxidase: P450 (123867953).
(6) From the product of step 3: Farnesoic acid => Juvenile hormone III acid. Farnesoic acid + [Reduced NADPH---hemoprotein reductase] + Oxygen <=> Juvenile hormone III acid + [Oxidized NADPH---hemoprotein reductase] + H2O (R10925, EC 1.14.14.128). Catalysed by methyl farnesoate epoxidase / farnesoate epoxidase: P450.
(7) Juvenile hormone III acid => Juvenile hormone III. Juvenile hormone III acid + S-Adenosyl-L-methionine <=> Juvenile hormone III + S-Adenosyl-L-homocysteine (R08151, EC 2.1.1.325). Catalysed by juvenile hormone-III synthase: jhamt.

## Reaction sequence 2
(1) 2,22,25-Trideoxyecdysone <=> 2,22-Dideoxyecdysone (R08133, EC 1.14.-.-). Catalysed by ecdysteroid 25-hydroxylase: phtm (123881162).
(2) 2,22-Dideoxyecdysone => 2-Deoxyecdysone. 2,22-Dideoxyecdysone + Oxygen + 2 Reduced adrenal ferredoxin + 2 H+ <=> 2-Deoxyecdysone + 2 Oxidized adrenal ferredoxin + H2O (R08134, EC 1.14.15.44). Catalysed by 3-dehydro-2,22-dideoxyecdysone 22-hydroxylase: dib (123866591).
(3) 2-Deoxyecdysone <=> Ecdysone (R08135, EC 1.14.-.-). Catalysed by ecdysteroid 2-hydroxylase: sad (123872525).
(4) Ecdysone => 20-Hydroxyecdysone. Ecdysone + Reduced acceptor + Oxygen <=> 20-Hydroxyecdysone + Acceptor + H2O (R02374, EC 1.14.99.22). Catalysed by ecdysone 20-monooxygenase: shd (123877070).

## Further reactions
- Juvenile hormone III => Juvenile hormone III acid. Juvenile hormone III + H2O <=> Juvenile hormone III acid + Methanol (R08149, EC 3.1.1.59). Catalysed by juvenile-hormone esterase: cce-3 (123875984).
- Juvenile hormone III acid => (10S)-Juvenile hormone III acid diol. Juvenile hormone III acid + H2O <=> (10S)-Juvenile hormone III acid diol (R08152). Catalysed by juvenile hormone epoxide hydrolase: Jheh-lp3 (123865361), 123865601, 123865602, 123865609, 123865744, 123865750, Jheh-lp4 (123865779), Jheh-lp1 (123870399).
- Juvenile hormone III => (10S)-Juvenile hormone III diol. Juvenile hormone III + H2O <=> (10S)-Juvenile hormone III diol (R08153). Catalysed by juvenile hormone epoxide hydrolase: Jheh-lp3, 123865601, 123865602, 123865609, 123865744, 123865750, Jheh-lp4, Jheh-lp1.
- (10S)-Juvenile hormone III diol => (10S)-Juvenile hormone III acid diol. (10S)-Juvenile hormone III diol + H2O <=> (10S)-Juvenile hormone III acid diol + Methanol (R08150, EC 3.1.1.59). Catalysed by juvenile-hormone esterase: cce-3.
- Ecdysone => 3-Dehydroecdysone. Ecdysone + Oxygen <=> 3-Dehydroecdysone + Hydrogen peroxide (R02373, EC 1.1.3.16). Catalysed by ecdysone oxidase: 123871544.
- 20-Hydroxyecdysone <=> 20,26-Dihydroxyecdysone (R08143, EC 1.14.-.-). Catalysed by 26-hydroxylase: Cyp18a1 (123881161).
- Cholesterol => 7-Dehydrocholesterol. Cholesterol + Oxygen + NADH + H+ <=> 7-Dehydrocholesterol + NAD+ + 2 H2O (R11007, EC 1.14.19.21). Catalysed by cholesterol 7-desaturase: nvd (123879537).
- 7-Dehydrocholesterol <=> 14alpha-Hydroxy-5beta-cholest-7-ene-3,6-dione (R08132). Catalysed by cytochrome P450 family 307 subfamily A: Cyp307a1 (123879492).
- 14alpha-Hydroxy-5beta-cholest-7-ene-3,6-dione <=> 2,22-Dideoxy-3-dehydroecdysone (R08136, EC 1.14.-.-). Catalysed by ecdysteroid 25-hydroxylase: phtm.
- 2,22-Dideoxy-3-dehydroecdysone => 3-Dehydro-2-deoxyecdysone. 2,22-Dideoxy-3-dehydroecdysone + Oxygen + 2 Reduced adrenal ferredoxin + 2 H+ <=> 3-Dehydro-2-deoxyecdysone + 2 Oxidized adrenal ferredoxin + H2O (R08138, EC 1.14.15.44). Catalysed by 3-dehydro-2,22-dideoxyecdysone 22-hydroxylase: dib.
- 3-Dehydro-2-deoxyecdysone <=> 3-Dehydroecdysone (R08139, EC 1.14.-.-). Catalysed by ecdysteroid 2-hydroxylase: sad.
- Cholesterol => 7-Dehydrocholesterol. Cholesterol + Oxygen + NADPH + H+ <=> 7-Dehydrocholesterol + NADP+ + 2 H2O (R11008, EC 1.14.19.21). Catalysed by cholesterol 7-desaturase: nvd.

This pathway is Insect hormone biosynthesis - Maniola jurtina (meadow brown).
KEGG pathway mju00981
Class: Metabolism > Metabolism of terpenoids and polyketides

## Modules complete in this genome
- Molting hormone biosynthesis, insects, 2,22,25-trideoxyecdysone => ecdysone => 20-hydroxyecdysone (M01013)
- Juvenile hormone biosynthesis, insects, farnesyl-PP => juvenile hormone III (M01047)
